One subsystem of EMBL GEMs Acinetobacter defluvii WCHA30, a genome-scale metabolic model of Acinetobacter defluvii WCHA30: 6 reactions and 7 genes.
The model file names no subsystems; reactions are grouped by the subsystem or pathway that their identifiers have in BiGG, VMH, KEGG or MetaCyc, so a group may be only a fragment of its pathway.

1. Glutaminase, EC 6.3.5.5
   L-Glutamine + H2O → L-Glutamate + Ammonium  (periplasm)
   Genes: WP_065993552.1

2. Glutamine synthetase, EC 6.3.1.2
   ATP + L-Glutamate + Ammonium → ADP + L-Glutamine + H+ + Phosphate  (cytosol)
   Genes: WP_065991961.1

3. Glutaminase, EC 6.3.5.5
   L-Glutamine + H2O → L-Glutamate + Ammonium  (cytosol)
   Genes: WP_065992675.1 or WP_089024810.1

4. Glutamate dehydrogenase  NAD, EC 1.4.1.4
   L-Glutamate + H2O + Nicotinamide adenine dinucleotide → 2-Oxoglutarate + H+ + Nicotinamide adenine dinucleotide - reduced + Ammonium  (cytosol)
   Genes: WP_065995578.1

5. Glutamate dehydrogenase (NADP), EC 1.4.1.4
   L-Glutamate + H2O + Nicotinamide adenine dinucleotide phosphate ⇌ 2-Oxoglutarate + H+ + Nicotinamide adenine dinucleotide phosphate - reduced + Ammonium  (cytosol)
   Genes: WP_065995578.1

6. Glutamate synthase (NADPH), EC 1.4.1.13
   2-Oxoglutarate + L-Glutamine + H+ + Nicotinamide adenine dinucleotide phosphate - reduced → 2 L-Glutamate + Nicotinamide adenine dinucleotide phosphate  (cytosol)
   Genes: WP_065993314.1 and WP_065993315.1

Subsystem: Glutamate metabolism